One subsystem of AGORA2 Prevotella maculosa OT 289, a genome-scale metabolic model of Prevotella maculosa OT 289, version 2.01: 11 reactions and 10 genes.
Reactions are grouped by the subsystem they have in other AGORA2 strains.

reaction | equation | compartment | EC | gene rule | PMID
adenylsuccinate lyase | N6-(1,2-Dicarboxyethyl)-AMP <-> AMP + Fumarate | cytoplasm | 4.3.2.2 | HMPREF9944_RS02560 | -
adenylosuccinate lyase | (S)-2-[5-Amino-1-(5-phospho-D-ribosyl)imidazole-4-carboxamido]succinate <-> 5-Amino-1-(5-Phospho-D-ribosyl)imidazole-4-carboxamide + Fumarate | cytoplasm | 4.3.2.2 | HMPREF9944_RS02560 | -
Phosphoribosylaminoimidazolecarboxamide Formyltransferase | 10-Formyltetrahydrofolate + 5-Amino-1-(5-Phospho-D-ribosyl)imidazole-4-carboxamide <-> 5-Formamido-1-(5-phospho-D-ribosyl)imidazole-4-carboxamide + 5,6,7,8-Tetrahydrofolate | cytoplasm | 2.1.2.3 | (HMPREF9944_RS09335 or HMPREF9944_RS05115) and (HMPREF9944_RS09335 or HMPREF9944_RS05115) | -
IMP Cyclohydrolase | Water + IMP <-> 5-Formamido-1-(5-phospho-D-ribosyl)imidazole-4-carboxamide | cytoplasm | 2.1.2.3, 3.5.4.10 | (HMPREF9944_RS09335 or HMPREF9944_RS05115) and (HMPREF9944_RS05115 or HMPREF9944_RS09335) | -
Glutamine Phosphoribosyldiphosphate Amidotransferase | L-glutamine + Water + 5-Phospho-alpha-D-ribose 1-diphosphate -> L-glutamate + Diphosphate + 5-Phospho-beta-D-ribosylamine | cytoplasm | 2.4.2.14 | HMPREF9944_RS01390 | -
phosphoribosylglycinamide synthetase | ATP + Glycine + 5-Phospho-beta-D-ribosylamine -> ADP + N1-(5-Phospho-D-ribosyl)glycinamide + proton + hydrogenphosphate | cytoplasm | 6.3.4.13 | HMPREF9944_RS10755 | -
GAR transformylase-T | ATP + Formate + N1-(5-Phospho-D-ribosyl)glycinamide -> ADP + N2-Formyl-N1-(5-phospho-D-ribosyl)glycinamide + proton + hydrogenphosphate | cytoplasm | 2.1.2.- | HMPREF9944_RS05580 | -
Phosphoribosylformylglycinamidine Synthase | ATP + N2-Formyl-N1-(5-phospho-D-ribosyl)glycinamide + L-glutamine + Water -> ADP + 2-(Formamido)-N1-(5-phospho-D-ribosyl)acetamidine + L-glutamate + proton + hydrogenphosphate | cytoplasm | 6.3.5.3 | unknown gene and HMPREF9944_RS00540 and HMPREF9944_RS00540 | -
phosphoribosylaminoimidazole synthase | ATP + 2-(Formamido)-N1-(5-phospho-D-ribosyl)acetamidine -> ADP + 5-amino-1-(5-phospho-D-ribosyl)imidazole + 2 proton + hydrogenphosphate | cytoplasm | 6.3.3.1 | HMPREF9944_RS01605 | -
Phosphoribosylaminoimidazole carboxylase | 5-amino-1-(5-phospho-D-ribosyl)imidazole + ATP + Bicarbonate -> 5-amino-1-(5-phospho-D-ribosyl)imidazole-4-carboxylate + ADP + proton + hydrogenphosphate | cytoplasm | 4.1.1.21 | unknown gene and HMPREF9944_RS02850 | -
phosphoribosylaminoimidazolesuccinocarboxamide synthase | 5-amino-1-(5-phospho-D-ribosyl)imidazole-4-carboxylate + L-aspartate + ATP -> (S)-2-[5-Amino-1-(5-phospho-D-ribosyl)imidazole-4-carboxamido]succinate + ADP + proton + hydrogenphosphate | cytoplasm | 6.3.2.6 | HMPREF9944_RS01590 | -

Subsystem: Purine synthesis